Protein modification > ADP-ribosylation
Brassica rapa, MapMan bin assignment (PLAZA 5.0)

Identifier: 18.5
Parent bin: Protein modification
Child terms with annotated genes: Protein modification > ADP-ribosylation > protein ADP-ribosyltransferase (PARP) (4); Protein modification > ADP-ribosylation > poly(ADP-ribose) glycohydrolase (PARG) (4)

Protein modification > ADP-ribosylation > protein ADP-ribosyltransferase (PARP) (4):
- BraA02t07456Z
- BraA03t12286Z
- BraA05t20358Z
- BraA10t43915Z

Protein modification > ADP-ribosylation > poly(ADP-ribose) glycohydrolase (PARG) (4):
- BraA04t17975Z
- BraA04t17933Z
- BraA05t20307Z
- BraA04t17976Z
